Protoporphyrin-IX biosynthesis in Paracidovorax konjaci

Class: Porphyrin-containing compound metabolism. Proteins placed by automatic annotation (unreviewed entries).

Sub-pathway: 5-aminolevulinate from L-glutamyl-tRNA(Glu)
Step 1 of 2: glutamyl-tRNA reductase (EC 1.2.1.70). Genes: hemA (SAMN04489710_12117, A0A1I1YYL6)
  (S)-4-amino-5-oxopentanoate + tRNA(Glu) + NADP(+) = L-glutamyl-tRNA(Glu) + NADPH + H(+) [RHEA:12344]
Step 2 of 2: glutamate-1-semialdehyde 2,1-aminomutase (EC 5.4.3.8). Genes: hemL (SAMN04489710_10748, A0A1I1VP83)
  (S)-4-amino-5-oxopentanoate = 5-aminolevulinate [RHEA:14265]

Sub-pathway: coproporphyrinogen-III from 5-aminolevulinate
Step 1 of 4: porphobilinogen synthase (EC 4.2.1.24). Genes: SAMN04489710_10510 (A0A1I1UFL3)
  2 5-aminolevulinate = porphobilinogen + 2 H2O + H(+) [RHEA:24064]
Step 2 of 4: hydroxymethylbilane synthase (EC 2.5.1.61). Genes: hemC (SAMN04489710_1183, A0A1I1YI85)
  4 porphobilinogen + H2O = hydroxymethylbilane + 4 NH4(+) [RHEA:13185]
Step 4 of 4: uroporphyrinogen decarboxylase (EC 4.1.1.37). Genes: hemE (SAMN04489710_11631, A0A1I1Y7J5)
  uroporphyrinogen III + 4 H(+) = coproporphyrinogen III + 4 CO2 [RHEA:19865]

Sub-pathway: protoporphyrinogen-IX from coproporphyrinogen-III (AdoMet route)
Step 1 of 1: coproporphyrinogen dehydrogenase (EC 1.3.98.3). Genes: SAMN04489710_11135 (A0A1I1WV14)
  coproporphyrinogen III + 2 S-adenosyl-L-methionine = protoporphyrinogen IX + 2 5'-deoxyadenosine + 2 L-methionine + 2 CO2 [RHEA:15425]

Sub-pathway: protoporphyrinogen-IX from coproporphyrinogen-III (O2 route)
Step 1 of 1: coproporphyrinogen oxidase (EC 1.3.3.3). Genes: hemF (SAMN04489710_104178, A0A1I1TZ86)
  coproporphyrinogen III + O2 + 2 H(+) = protoporphyrinogen IX + 2 CO2 + 2 H2O [RHEA:18257]

Sub-pathway: protoporphyrin-IX from protoporphyrinogen-IX
Step 1 of 1. Genes: SAMN04489710_1059 (A0A1I1UFS3)
  protoporphyrinogen IX + 3 A = protoporphyrin IX + 3 AH2 [RHEA:62000]
